EMBL GEMs Actinoplanes utahensis NRRL 12052: Purine and Pyrimidine Biosynthesis
Organism: Actinoplanes utahensis NRRL 12052
22 reactions and 23 genes.
The model file names no subsystems; reactions are grouped by the subsystem or pathway that their identifiers have in BiGG, VMH, KEGG or MetaCyc, so a group may be only a fragment of its pathway.

- L-Aspartate + GTP + IMP → N6-(1,2-Dicarboxyethyl)-AMP + GDP + 2 H+ + Phosphate in the cytosol. Adenylosuccinate synthase (EC 6.3.4.4), encoded by WP_043525716.1 or WP_043529362.1.
- N6-(1,2-Dicarboxyethyl)-AMP ⇌ AMP + Fumarate in the cytosol. Adenylsuccinate lyase (EC 4.3.2.2), encoded by WP_043525711.1.
- (S)-2-[5-Amino-1-(5-phospho-D-ribosyl)imidazole-4-carboxamido]succinate ⇌ 5-Amino-1-(5-Phospho-D-ribosyl)imidazole-4-carboxamide + Fumarate in the cytosol. Adenylosuccinate lyase (EC 4.3.2.2), encoded by WP_043525711.1.
- 10-Formyltetrahydrofolate + 5-Amino-1-(5-Phospho-D-ribosyl)imidazole-4-carboxamide ⇌ 5-Formamido-1-(5-phospho-D-ribosyl)imidazole-4-carboxamide + 5,6,7,8-Tetrahydrofolate in the cytosol. Phosphoribosylaminoimidazolecarboxamide formyltransferase (EC 2.1.2.3), encoded by WP_043522162.1.
- H2O + IMP ⇌ 5-Formamido-1-(5-phospho-D-ribosyl)imidazole-4-carboxamide in the cytosol. IMP cyclohydrolase (EC 3.5.4.10), encoded by WP_043522162.1.
- 10-Formyltetrahydrofolate + N1-(5-Phospho-D-ribosyl)glycinamide ⇌ N2-Formyl-N1-(5-phospho-D-ribosyl)glycinamide + H+ + 5,6,7,8-Tetrahydrofolate in the cytosol. Phosphoribosylglycinamide formyltransferase (EC 2.1.2.2), encoded by WP_043522163.1.
- ATP + N2-Formyl-N1-(5-phospho-D-ribosyl)glycinamide + L-Glutamine + H2O → ADP + 2-(Formamido)-N1-(5-phospho-D-ribosyl)acetamidine + L-Glutamate + H+ + Phosphate in the cytosol. Phosphoribosylformylglycinamidine synthase (EC 6.3.5.3), encoded by WP_043525707.1 and WP_043525708.1.
- ATP + 2-(Formamido)-N1-(5-phospho-D-ribosyl)acetamidine → ADP + 5-amino-1-(5-phospho-D-ribosyl)imidazole + 2 H+ + Phosphate in the cytosol. Phosphoribosylaminoimidazole synthase (EC 6.3.3.1), encoded by WP_043525704.1.
- L-Aspartate + Carbamoyl phosphate → N-Carbamoyl-L-aspartate + H+ + Phosphate in the cytosol. Aspartate carbamoyltransferase (EC 2.1.3.2), encoded by WP_043528504.1.
- (S)-Dihydroorotate + H2O ⇌ N-Carbamoyl-L-aspartate + H+ in the cytosol. Dihydroorotase (EC 3.5.2.3), encoded by WP_043528502.1.
- ATP + L-Glutamine + H2O + UTP → ADP + CTP + L-Glutamate + 2 H+ + Phosphate in the cytosol. CTP synthase (glutamine) (EC 6.3.4.2), encoded by WP_043523934.1 or WP_043528370.1.
- (S)-Dihydroorotate + Ubiquinone-8 → Orotate + Ubiquinol-8 in the cytosol. Dihydoorotic acid dehydrogenase (quinone8), encoded by WP_043528590.1.
- Orotidine 5'-phosphate + Diphosphate ⇌ Orotate + 5-Phospho-alpha-D-ribose 1-diphosphate in the cytosol. Orotate phosphoribosyltransferase (EC 2.4.2.10), encoded by WP_043533052.1.
- L-Glutamine + H2O + 5-Phospho-alpha-D-ribose 1-diphosphate → L-Glutamate + Diphosphate + 5-Phospho-beta-D-ribosylamine in the cytosol. Glutamine phosphoribosyldiphosphate amidotransferase (EC 2.4.2.14), encoded by WP_043525705.1 or WP_083998682.1.
- ATP + Glycine + 5-Phospho-beta-D-ribosylamine ⇌ ADP + N1-(5-Phospho-D-ribosyl)glycinamide + H+ + Phosphate in the cytosol. Phosphoribosylglycinamide synthase (EC 6.3.4.13), encoded by WP_043525715.1.
- (S)-Dihydroorotate + Menaquinone 8 → Menaquinol 8 + Orotate in the cytosol. Dihydroorotic acid (menaquinone-8), encoded by WP_043528590.1.
- (S)-Dihydroorotate + O2 → Hydrogen peroxide + Orotate in the cytosol. Dihydoorotic acid dehydrogenase  irreversible (EC 1.3.99.11), encoded by WP_043528590.1.
- H2O + IMP + Nicotinamide adenine dinucleotide → H+ + Nicotinamide adenine dinucleotide - reduced + Xanthosine 5'-phosphate in the cytosol. IMP dehydrogenase (EC 1.1.1.205), encoded by WP_043528227.1 or WP_043529447.1.
- ATP + Ammonium + Xanthosine 5'-phosphate → AMP + GMP + 2 H+ + Diphosphate in the cytosol. GMP synthase (EC 6.3.5.2), encoded by WP_043525445.1.
- ATP + L-Glutamine + H2O + Xanthosine 5'-phosphate → AMP + L-Glutamate + GMP + 2 H+ + Diphosphate in the cytosol. GMP synthase (EC 6.3.5.2), encoded by WP_043525445.1 or WP_043530966.1.
- H+ + Orotidine 5'-phosphate → CO2 + UMP in the cytosol. Orotidine-5'-phosphate decarboxylase (EC 4.1.1.23), encoded by WP_043528494.1.
- 5-amino-1-(5-phospho-D-ribosyl)imidazole-4-carboxylate + L-Aspartate + ATP → (S)-2-[5-Amino-1-(5-phospho-D-ribosyl)imidazole-4-carboxamido]succinate + ADP + H+ + Phosphate in the cytosol. Phosphoribosylaminoimidazolesuccinocarboxamide synthase (EC 6.3.2.6), encoded by WP_043533008.1.

Genes: WP_043525711.1, WP_043525716.1, WP_043529362.1, WP_043522162.1, WP_043528504.1, WP_043523934.1, WP_043528370.1, WP_043528590.1, WP_043528502.1, WP_043522163.1, WP_043525705.1, WP_083998682.1, WP_043525445.1, WP_043530966.1, WP_043528227.1, WP_043529447.1, WP_043528494.1, WP_043533052.1, WP_043525715.1, WP_043525704.1, WP_043533008.1, WP_043525707.1, WP_043525708.1